A KEGG organism pathway
Organism: Kaistella flava (ex Peng et al. 2021) (Prokaryotes > Bacteria > Bacteroidota > Kaistella)
Projected from a reference pathway through KEGG orthologs, so not all of it need apply to this organism.
Only part of this genome's gene assignments is listed here.

[Reaction sequence 1 (genes listed for only part of it)]
(1) Acetyl-CoA => Pyruvate. Reaction R01196 or R10866.
(2) Pyruvate => Phosphoenolpyruvate. ATP + Pyruvate + Orthophosphate <=> AMP + Phosphoenolpyruvate + Diphosphate (R00206, EC 2.7.9.1). Catalysed by pyruvate, orthophosphate dikinase: Q73A0000_02980.
(3) Phosphoenolpyruvate => Oxaloacetate. Orthophosphate + Oxaloacetate <=> H2O + Phosphoenolpyruvate + CO2 (R00345, EC 4.1.1.31). Catalysed by phosphoenolpyruvate carboxylase: Q73A0000_07920.
(4) Oxaloacetate => (S)-Malate. (S)-Malate + NAD+ <=> Oxaloacetate + NADH + H+ (R00342, EC 1.1.1.37). Catalysed by malate dehydrogenase: Q73A0000_15450.
(5) (S)-Malate <=> Fumarate. (S)-Malate <=> Fumarate + H2O (R01082, EC 4.2.1.2). Catalysed by fumarate hydratase, class I: Q73A0000_12995; fumarate hydratase, class II: fumC (Q73A0000_13005).
(6) Fumarate <=> Succinate. Quinone + Succinate <=> Hydroquinone + Fumarate (R02164, EC 1.3.5.1). Catalysed by succinate dehydrogenase flavoprotein subunit: Q73A0000_14500; succinate dehydrogenase iron-sulfur subunit: Q73A0000_14505; succinate dehydrogenase cytochrome b subunit: Q73A0000_14495.
(7) Succinate => Succinyl-CoA. ATP + Succinate + CoA <=> ADP + Orthophosphate + Succinyl-CoA (R00405, EC 6.2.1.5). Catalysed by succinyl-CoA synthetase alpha subunit: sucD (Q73A0000_09255); succinyl-CoA synthetase beta subunit: sucC (Q73A0000_14180).
(8) Succinyl-CoA => 2-Oxoglutarate. Reaction R01197.
(9) 2-Oxoglutarate => Isocitrate. Isocitrate + NADP+ <=> 2-Oxoglutarate + CO2 + NADPH + H+ (R00267, EC 1.1.1.42). Catalysed by isocitrate dehydrogenase: Q73A0000_04460.
(10) Isocitrate => cis-Aconitate. Isocitrate <=> cis-Aconitate + H2O (R01900, EC 4.2.1.3). Catalysed by aconitate hydratase: acnA (Q73A0000_04080), Q73A0000_13520.
(11) cis-Aconitate => Citrate. Citrate <=> cis-Aconitate + H2O (R01325, EC 4.2.1.3). Catalysed by aconitate hydratase: acnA, Q73A0000_13520.
(12) Citrate => (3S)-Citryl-CoA. Reaction R01322.
(13) (3S)-Citryl-CoA => Oxaloacetate + Acetyl-CoA. Reaction R00354.

[Further reactions]
* Acetyl-CoA => Malonyl-CoA. ATP + Acetyl-CoA + HCO3- <=> ADP + Orthophosphate + Malonyl-CoA (R00742, EC 6.4.1.2). Catalysed by acetyl-CoA carboxylase, biotin carboxylase subunit: accC (Q73A0000_15020); acetyl-CoA carboxylase carboxyl transferase subunit alpha: Q73A0000_15070; acetyl-CoA carboxylase carboxyl transferase subunit beta: accD (Q73A0000_12915); acetyl-CoA carboxylase biotin carboxyl carrier protein: accB (Q73A0000_15015).
* (S)-Methylmalonyl-CoA => (R)-Methylmalonyl-CoA. (R)-Methylmalonyl-CoA <=> (S)-Methylmalonyl-CoA (R02765, EC 5.1.99.1). Catalysed by methylmalonyl-CoA/ethylmalonyl-CoA epimerase: mce (Q73A0000_01025).
* (R)-Methylmalonyl-CoA <=> Succinyl-CoA (R00833, EC 5.4.99.2). Catalysed by methylmalonyl-CoA mutase: Q73A0000_04560, scpA (Q73A0000_12980).
* Acetoacetyl-CoA => Acetyl-CoA. 2 Acetyl-CoA <=> CoA + Acetoacetyl-CoA (R00238, EC 2.3.1.9). Catalysed by acetyl-CoA C-acetyltransferase: Q73A0000_04500.
* Formate + Tetrahydrofolate => 10-Formyltetrahydrofolate. Tetrahydrofolate + Formate + ATP <=> ADP + Orthophosphate + 10-Formyltetrahydrofolate (R00943, EC 6.3.4.3). Catalysed by formate--tetrahydrofolate ligase: Q73A0000_08135.
* 10-Formyltetrahydrofolate => 5,10-Methenyltetrahydrofolate. 5,10-Methenyltetrahydrofolate + H2O <=> 10-Formyltetrahydrofolate + H+ (R01655, EC 3.5.4.9). Catalysed by methylenetetrahydrofolate dehydrogenase (NADP+) / methenyltetrahydrofolate cyclohydrolase: Q73A0000_13345.
* 5,10-Methenyltetrahydrofolate => 5,10-Methylenetetrahydrofolate. 5,10-Methylenetetrahydrofolate + NADP+ <=> 5,10-Methenyltetrahydrofolate + NADPH (R01220, EC 1.5.1.5). Catalysed by methylenetetrahydrofolate dehydrogenase (NADP+) / methenyltetrahydrofolate cyclohydrolase: Q73A0000_13345.
* 5,10-Methylenetetrahydrofolate => 5-Methyltetrahydrofolate. 5-Methyltetrahydrofolate + NAD+ <=> 5,10-Methylenetetrahydrofolate + NADH + H+ (R07168, EC 1.5.1.54). Catalysed by methylenetetrahydrofolate reductase (NADH): metF (Q73A0000_10325).
* Acetyl phosphate <=> Acetate. ATP + Acetate <=> ADP + Acetyl phosphate (R00315, EC 2.7.2.1). Catalysed by acetate kinase: Q73A0000_16355.
* Acetate => Acetyl-CoA. ATP + Acetate + CoA <=> AMP + Diphosphate + Acetyl-CoA (R00235, EC 6.2.1.1). Catalysed by acetyl-CoA synthetase: acs (Q73A0000_01490).

This pathway is Carbon fixation pathways in prokaryotes - Kaistella flava (ex Peng et al. 2021).
KEGG pathway kfa00720
Class: Metabolism > Energy metabolism
